Solute transport > carrier-mediated transport > ZIP family > metal cation transporter (ZIP13)
Erigeron canadensis, MapMan bin assignment (PLAZA 5.0)

Identifier: 24.2.11.2
Parent bin: Solute transport > carrier-mediated transport > ZIP family

Genes assigned to this bin (1):
- ECA248G2273
